MapMan bin: Nutrient uptake > phosphorus assimilation
Species: Erigeron canadensis
Database: MapMan bin assignment (PLAZA 5.0)
Identifier: 25.3
Parent bin: Nutrient uptake
Child terms with annotated genes: Nutrient uptake > phosphorus assimilation > phosphate signalling (11); Nutrient uptake > phosphorus assimilation > phosphate uptake (23); Nutrient uptake > phosphorus assimilation > phosphate homeostasis (4)

Nutrient uptake > phosphorus assimilation > phosphate signalling (11):
ECA232G0281, ECA232G3826, ECA233G3792, ECA234G2635, ECA240G3169, ECA240G4781, ECA246G4239, ECA247G1022, ECA248G0358, ECA248G1259, ECA248G3173

Nutrient uptake > phosphorus assimilation > phosphate uptake (23):
- ECA232G2145
- ECA232G2649
- ECA232G4103
- ECA232G4494
- ECA233G0020
- ECA233G2216
- ECA233G2536
- ECA233G3721
- ECA233G4075
- ECA234G3002
- ECA236G0940
- ECA238G1213
- ECA238G1526
- ECA238G2551
- ECA238G4096
- ECA240G0941
- ECA240G1995
- ECA240G2594
- ECA246G2768
- ECA247G2436
- ECA247G3162
- ECA247G3183
- ECA248G0936

Nutrient uptake > phosphorus assimilation > phosphate homeostasis (4):
ECA247G0792 ECA246G2927 ECA236G1658 ECA234G3659
